Organism: Macrococcus hajekii. Proteins placed by automatic annotation (unreviewed entries).

Member: 6-carboxytetrahydropterin synthase (EC 4.1.2.50). Genes: ERX37_06920 (A0A4R6BJZ5), ERX37_08445 (A0A4V3BDV8)
  7,8-dihydroneopterin 3'-triphosphate + H2O = 6-carboxy-5,6,7,8-tetrahydropterin + triphosphate + acetaldehyde + 2 H(+) [RHEA:27966]
Member: 7-carboxy-7-deazaguanine synthase (EC 4.3.99.3). Genes: queE (ERX37_08450, A0A4R6BIN9)
  6-carboxy-5,6,7,8-tetrahydropterin + H(+) = 7-carboxy-7-carbaguanine + NH4(+) [RHEA:27974]
Member: 7-cyano-7-deazaguanine synthase (EC 6.3.4.20). Genes: queC (ERX37_08440, A0A4R6BIZ4)
  7-carboxy-7-carbaguanine + NH4(+) + 2 ATP = 7-cyano-7-carbaguanine + 2 AMP + 2 diphosphate + 2 H(+) [RHEA:27982]

Pathway: 7-cyano-7-deazaguanine biosynthesis (purine metabolism) in Macrococcus hajekii.
